Organism: Brachypodium distachyon
Source: BrachypodiumCyc table of 20230103 (computationally predicted pathway/genome database)

Reaction steps:
1. benzoate + UDP-α-D-glucose => benzoyl-β-D-glucopyranose + UDP (EC 2.4.1)
   enzyme: UDP-glucose: benzoate glucosyltransferase, encoded by Bradi4g35356, Bradi5g03320

Genes (2): Bradi4g35356, Bradi5g03320

Pathway name: benzoyl-β-D-glucopyranose biosynthesis

Identifier: PWY-7468
Synonyms: benzoyl-β-D-glucose biosynthesis
Pathway class: Phenylpropanoid Derivative Biosynthesis
Linked pathways: benzoate -> benzoate biosynthesis I (CoA-dependent, β-oxidative)
Evidence in the reference record: experimental
References: PMID 16995908, 22639586, 21876149, 21443624, 20835386, 10536024, 15148404, 20040536, 23532069, 23258535

Summary (from the reference record of this pathway):
Avenacins are triterpene glucosides which act as phytoalexins and allelopathic agents conferring resistance against soil-borne pathogens and influencing the development of close neighbors [PMID 10536024, 16995908]. The occurrence of the phytoalexic avenacins appears to be restricted to the genus Avena which is an expression of a highly specialized defense biochemistry. In general, triterpenes are valued compounds with a wide range of commercial applications and because of that in the focus of metabolic engineering. One of the major goals is to re-introduce lost traits of resistance into cultivated crops [PMID 22639586]. As a general rule genes in plant biochemical pathways, unlike bacterial biochemical pathways, have been regarded as unlinked. However, the avenacin biosynthesis appears to be carried out by an avenacin biosynthetic gene cluster which implies a high degree of coordination regarding avenacin synthesis, transport and sequestration, all of which must be precisely orchestrated in time and space between different cell organelles and compartments [PMID 21876149, 15148404, 21443624, 20040536]. The formation of benzoyl-β-D-glucopyranose (this pathway) as acyl-donor is critical for the biosynthesis of avenacin A-2 (see avenacin A-2 biosynthesis) and the other benzoate acylated avenacin, i.e. avenacin B-2. It has been demonstrated that the C-21 acylation of the avenacin skeleton is pivotal for the biological activity of this antimicrobial agent [PMID 20835386]. The glucosylation of benzoate is catalyzed by two glucosyltransferases, SAD10 (UGT74H5) and UGT74H6 which are capable to glucosylate both anthranilate and benzoate. SAD10 appears to be included in the avenacin biosynthetic gene cluster but UGT74H6, although catalyzing the same reaction, albeit with lower efficiency, may have other or additional biochemical functions in Avena [PMID 23258535]. Co-expression of three SAD gens, i.e. SAD9 (anthranilate N-methyltransferase), SAD10 (N-methylanthranilate glucosyltransferase) and SAD7 (des-acyl avenacin A acyltransferase) demonstrated that those SAD genes are involved in consecutive steps of the acylation of avenacin and that a loss of any of them resulted in enhanced disease susceptibility of the respective mutant [PMID 23532069].
